FAD biosynthesis in Rhizobium vallis

Class: Cofactor biosynthesis. Proteins placed by automatic annotation (unreviewed entries).

Sub-pathway: FAD from FMN
Step 1 of 1: FAD synthase (EC 2.7.7.2); riboflavin kinase (EC 2.7.1.26). Genes: EFQ99_29710 (A0A3S0QLH7), EFQ99_07245 (A0A432PNQ9)
  FMN + ATP + H(+) = FAD + diphosphate [RHEA:17237]
  riboflavin + ATP = FMN + ADP + H(+) [RHEA:14357]
